AGORA2 Lachnospiraceae nov ERR1204061: Pyruvate metabolism
Organism: Lachnospiraceae nov ERR1204061
20 reactions and 26 genes.
Reactions are grouped by the subsystem they have in other AGORA2 strains.

1. aldehyde dehydrogenase (aminoacetaldehyde, nad[c]) (AACGLYDH), EC 1.2.1.3
   Aminoacetaldehyde + H2O + NAD+ <-> Glycine + 2 H+ + NADH  (cytoplasm)
   Genes: ERR1204061.contigs.RAST.CDS.490
   MetaNetX MNXR27865

2. acetaldehyde dehydrogenase (acetylating) (ACALD), EC 1.2.1.10
   Acetaldehyde + CoA + NAD+ <-> Acetyl-CoA + H+ + NADH  (cytoplasm)
   Genes: ERR1204061.contigs.RAST.CDS.2398
   MetaNetX MNXR353

3. Acetyl-CoA:carbon-dioxide ligase (ADP-forming) (ACCOACL), EC 6.4.1.2
   Acetyl-CoA + Carboxybiotin-carboxyl-carrier protein -> Holocarboxylase (biotin covalent bound to Lys residue of apoC) + Malonyl-CoA  (cytoplasm)
   Genes: (ERR1204061.contigs.RAST.CDS.2001 or ERR1204061.contigs.RAST.CDS.3234) and (ERR1204061.contigs.RAST.CDS.2001 or ERR1204061.contigs.RAST.CDS.3234)
   MetaNetX MNXR48676

4. Pyruvate-flavodoxin oxidoreductase (EC 1.2.7.-) (POR4), EC 1.2.7.1
   Acetyl-CoA + CO2 + Reduced ferredoxin <-> CoA + Oxidized ferredoxin + H+ + Pyruvate  (cytoplasm)
   Genes: ERR1204061.contigs.RAST.CDS.738
   MetaNetX MNXR84837

5. D-Lactate Dehydrogenase (LDH_D), EC 1.1.1.28
   D-lactate + NAD+ <-> H+ + NADH + Pyruvate  (cytoplasm)
   Genes: ERR1204061.contigs.RAST.CDS.303 or ERR1204061.contigs.RAST.CDS.922
   Rhea 16372; KEGG R00704; MetaNetX MNXR101037

6. pyruvate formate lyase (PFL), EC 2.3.1.54
   CoA + Pyruvate -> Acetyl-CoA + Formate  (cytoplasm)
   Genes: ERR1204061.contigs.RAST.CDS.3252 or ERR1204061.contigs.RAST.CDS.3251
   MetaNetX MNXR4175

7. alcohol dehydrogenase (glycerol) (ALCD19), EC 1.1.1.1
   D-Glyceraldehyde + H+ + NADH <-> Glycerol + NAD+  (cytoplasm)
   Genes: ERR1204061.contigs.RAST.CDS.489 or ERR1204061.contigs.RAST.CDS.176 or ERR1204061.contigs.RAST.CDS.2693 or ERR1204061.contigs.RAST.CDS.2390
   MetaNetX MNXR68334

8. alcohol dehydrogenase (butanol) (ALCD4), EC 1.1.1.-
   butanol + NAD+ <-> Butanal + H+ + NADH  (cytoplasm)
   Genes: unknown gene and (ERR1204061.contigs.RAST.CDS.994 or ERR1204061.contigs.RAST.CDS.1243)
   MetaNetX MNXR15352

9. Dihydroxyacetone phosphotransferase (DHAPT), EC 2.7.1.121
   glycerone + Phosphoenolpyruvate -> Dihydroxyacetone phosphate + Pyruvate  (cytoplasm)
   Genes: ERR1204061.contigs.RAST.CDS.440
   MetaNetX MNXR1539

10. Methylglyoxal Synthase (MGSA), EC 4.2.3.3
   Dihydroxyacetone phosphate -> methylglyoxal + phosphate  (cytoplasm)
   Genes: ERR1204061.contigs.RAST.CDS.3003
   Rhea 17940; KEGG R01016; MetaNetX MNXR101551

11. Lactoylglutathione Lyase (LGTHL), EC 4.4.1.5
   Reduced glutathione + methylglyoxal -> (R)-S-lactoylglutathionate(1-)  (cytoplasm)
   Genes: ERR1204061.contigs.RAST.CDS.1766
   Rhea 19072; KEGG R02530; MetaNetX MNXR100355

12. Hydroxyacylglutathione Hydrolase (GLYOX), EC 3.1.2.6
   H2O + (R)-S-lactoylglutathionate(1-) -> Reduced glutathione + H+ + D-lactate  (cytoplasm)
   Genes: ERR1204061.contigs.RAST.CDS.2922
   Rhea 25248; KEGG R01736; MetaNetX MNXR100353

13. D-Lactate dehydrogenase irreversible (D_LACD), EC 1.1.2.4, 1.1.2.5
   2 Ferricytochrome c + D-lactate -> 2 Ferrocytochrome C + 2 H+ + Pyruvate  (cytoplasm)
   Genes: ERR1204061.contigs.RAST.CDS.303 or ERR1204061.contigs.RAST.CDS.922
   MetaNetX MNXR68632

14. D-lactate dehydrogenase (LDH_D2), EC 1.1.2.4
   D-lactate + Ubiquinone-8 -> Pyruvate + Ubiquinol-8  (cytoplasm)
   Genes: ERR1204061.contigs.RAST.CDS.922 or ERR1204061.contigs.RAST.CDS.303
   MetaNetX MNXR69308

15. L-Lactate dehydrogenase, irreversible (L_LACD)
   2 Ferricytochrome c + L-lactate -> 2 Ferrocytochrome C + 2 H+ + Pyruvate  (cytoplasm)
   Genes: ERR1204061.contigs.RAST.CDS.3224 or ERR1204061.contigs.RAST.CDS.3354 or ERR1204061.contigs.RAST.CDS.3330

16. L-Lactate dehydrogenase (ubiquinone) (L_LACD2), EC 1.1.2.3
   L-lactate + Ubiquinone-8 -> Pyruvate + Ubiquinol-8  (cytoplasm)
   Genes: ERR1204061.contigs.RAST.CDS.3224 or ERR1204061.contigs.RAST.CDS.3330 or ERR1204061.contigs.RAST.CDS.3354
   MetaNetX MNXR55668

17. L-Lactate dehydrogenase (menaquinone) (L_LACD3), EC 1.1.2.3
   L-lactate + Menaquinone 8 -> Menaquinol 8 + Pyruvate  (cytoplasm)
   Genes: ERR1204061.contigs.RAST.CDS.3224 or ERR1204061.contigs.RAST.CDS.3354 or ERR1204061.contigs.RAST.CDS.3330
   MetaNetX MNXR69304

18. Malic Enzyme (NADP) (ME2), EC 1.1.1.40
   L-malate + NADP+ -> CO2 + NADPH + Pyruvate  (cytoplasm)
   Genes: ERR1204061.contigs.RAST.CDS.1383 or ERR1204061.contigs.RAST.CDS.2736
   Rhea 18256; KEGG R00216; MetaNetX MNXR101443

19. acetate kinase (ACKr), EC 2.7.2.1
   Acetate + ATP <-> Acetyl phosphate + ADP  (cytoplasm)
   Genes: ERR1204061.contigs.RAST.CDS.3087
   MetaNetX MNXR390

20. acylphosphatase (2) (ACYP_2), EC 3.6.1.7
   Acetyl phosphate + H2O -> Acetate + H+ + phosphate  (cytoplasm)
   Genes: ERR1204061.contigs.RAST.CDS.307
   MetaNetX MNXR461